PreQ0 Metabolism (PW482210)

Organism: Bacteroides pyogenes DSM 20611 = JCM 6294
Category: Metabolic
Propagated by homology from PW001893

Description
PreQ0 or 7-cyano-7-carbaguanine is biosynthesized by degrading GTP. GTP first interacts with water through a GTP cyclohydrolase resulting in the release of a formate, a hydrogen ion and a 7,8-dihydroneopterin 3'-triphosphate. The latter compound then interacts with water through a 6-carboxy-5,6,7,8-tetrahydropterin synthase resulting in a acetaldehyde, triphosphate, 2 hydrogen ion and 6-carboxy-5,6,7,8-tetrahydropterin. The latter compound then reacts spontaneously with a hydrogen ion resulting in the release of a ammonium molecule and a 7-carboxy-7-deazaguanine. This compound then interacts with ATP and ammonium through 7-cyano-7-deazaguanine synthase resulting in the release of water, phosphate, ADP, hydrogen ion and a 7-cyano-7-carbaguanine. The degradation of 7-cyano-7-deazaguanine can lead to produce a preQ1 or a queuine by reacting with 3 hydrogen ions and 2 NADPH through a 7-cyano-7-deazaguanine reductase. PreQ1 then interacts with a guanine 34 in tRNA through a tRNA-guanine transglycosylase resulting in a release of a guanine and a 7-aminomethyl-7-deazaguanosine 34 in tRNA. This nucleic acid then interacts with SAM through a S-adenosylmethionine tRNA ribosyltransferase-isomerase resulting in a release of a hydrogen ion, L-methionine, adenine and an epoxyqueuosine

Proteins
GTP cyclohydrolase 1; Uncharacterized protein; 7-cyano-7-deazaguanine synthase; NADPH-dependent 7-cyano-7-deazaguanine reductase; S-adenosylmethionine:tRNA ribosyltransferase-isomerase

Genes in the diagram
folE, JCM6294_980, queC, queF, JCM6294_2168, queA

Compounds and other labels in the diagram
6-Carboxy-5,6,7,8-tetrahydropterin; 7,8-dihydroneopterin 3'-triphosphate; 7-Aminomethyl-7-carbaguanine; 7-Aminomethyl-7-deazaguanosine; 7-aminomethyl-7-deazaguanosine34 in tRNA; 7-Cyano-7-carbaguanine; 7-Deaza-7-carboxyguanine; Acetaldehyde; Adenine; Adenosine diphosphate; Adenosine triphosphate; Ammonium; epoxyqueuosine; Formic acid; Guanine; Guanosine triphosphate; Hydrogen Ion; L-Methionine; NADP; NADPH; Phosphate; Queuine; S-Adenosylmethionine; Triphosphate; tRNA guanine; Water; Zinc (II) ion

Reactions among these elements
1. 6-Carboxy-5,6,7,8-tetrahydropterin + Hydrogen Ion => 7-Deaza-7-carboxyguanine + Ammonium
2. 7-Deaza-7-carboxyguanine + Adenosine triphosphate + Ammonium => Water + Phosphate + Adenosine diphosphate + Hydrogen Ion + 7-Cyano-7-carbaguanine; enzyme: 7-cyano-7-deazaguanine synthase
3. 7-Aminomethyl-7-carbaguanine <=> 7-Aminomethyl-7-deazaguanosine
4. 7-Aminomethyl-7-carbaguanine + tRNA guanine => 7-aminomethyl-7-deazaguanosine34 in tRNA + Guanine; enzyme:  tRNA-guanine transglycosylase
5. 7-aminomethyl-7-deazaguanosine34 in tRNA + S-Adenosylmethionine => Hydrogen Ion + L-Methionine + Adenine + epoxyqueuosine; enzyme: S-adenosylmethionine:tRNA ribosyltransferase-isomerase